Organism: Pseudomonas thivervalensis. Proteins placed by automatic annotation (unreviewed entries).

Member: acyl phosphate:glycerol-3-phosphate acyltransferase (EC 2.3.1.275). Genes: plsY (CEQ51_25780, A0A176NKJ3)
  an acyl phosphate + sn-glycerol 3-phosphate = a 1-acyl-sn-glycero-3-phosphate + phosphate [RHEA:34075]
Member: phosphate acyltransferase (EC 2.3.1.274). Genes: plsX (CEQ51_20100, A0A2Z4ZWK3)
  a fatty acyl-[ACP] + phosphate = an acyl phosphate + holo-[ACP] [RHEA:42292]

Pathway: phospholipid metabolism (lipid metabolism) in Pseudomonas thivervalensis.
